Organism: Candidatus Saccharibacteria bacterium oral taxon 955 PM004, genome GCA_005697055.1 (Other_Bacteria); 3 of 11 orthologous groups of one pathway present.

- NrdB, Ribonucleotide reductase beta subunit (COG0208; EC 1.17.4.1): FBF33_00260 (QCT39525.1, 343 aa)
  a 2'-deoxyribonucleoside 5'-diphosphate + [thioredoxin]-disulfide + H2O = a ribonucleoside 5'-diphosphate + [thioredoxin]-dithiol
- NrdA, Ribonucleotide reductase alpha subunit (COG0209; EC 1.17.4.1): FBF33_00255 (QCT39524.1, 801 aa)
  a 2'-deoxyribonucleoside 5'-diphosphate + [thioredoxin]-disulfide + H2O = a ribonucleoside 5'-diphosphate + [thioredoxin]-dithiol
- Tdk, Thymidine kinase (COG1435; EC 2.7.1.21): FBF33_01750 (QCT39799.1, 213 aa)
  thymidine + ATP = dTMP + ADP + H(+)
Not found in this genome: Cdd (COG0295), SsnA (COG0402), Upp (COG0035), PyrR (COG2065), Udk (COG0572), DeoA (COG0213), Udp (COG2820), URH1 (COG1957)

Pathway or system: Pyrimidine salvage.
